Organism: Bizionia M204, genome GCF_023205095.1 (Bacteroidota); 1 of 2 orthologous groups of one pathway present.

- AsnB, Asparagine synthetase B (glutamine-hydrolyzing) (COG0367; EC 6.3.5.4): GMA17_RS01255 (WP_248398243.1, 553 aa), GMA17_RS04345 (WP_248399493.1, 630 aa), GMA17_RS04360 (WP_248399499.1, 616 aa), GMA17_RS08120 (WP_248395106.1, 462 aa), GMA17_RS08125 (WP_248395107.1, 610 aa), GMA17_RS12915 (WP_248396848.1, 599 aa)
Not found in this genome: AsnA (COG2502)

Pathway or system: Asparagine biosynthesis.
